A KEGG organism pathway
Organism: Mycobacterium kubicae (Prokaryotes > Bacteria > Actinomycetota > Mycobacterium)
Genes are placed on KEGG's reference pathway by orthology. The organism may not use every step.

Reactions
* Homogentisate => 4-Maleylacetoacetate. Homogentisate + Oxygen <=> 4-Maleylacetoacetate (R02519, EC 1.13.11.5). Catalysed by homogentisate 1,2-dioxygenase: I2456_07560.
* Acrylamide => Acrylic acid. Acrylic acid + Ammonia <=> Acrylamide + H2O (R05551, EC 3.5.1.4). Catalysed by amidase: I2456_09165, I2456_16335, I2456_17200, I2456_19690.
* 2-Phenylacetamide => Phenylacetic acid. 2-Phenylacetamide + H2O <=> Phenylacetic acid + Ammonia (R02540, EC 3.5.1.4). Catalysed by amidase: I2456_09165, I2456_16335, I2456_17200, I2456_19690.
* Phenylacetonitrile => Phenylacetic acid. Phenylacetonitrile + 2 H2O <=> Phenylacetic acid + Ammonia (R07855, EC 3.5.5.1). Catalysed by nitrilase: I2456_06745.

Name of this pathway: Styrene degradation - Mycobacterium kubicae
KEGG pathway mku00643
Class: Metabolism > Xenobiotics biodegradation and metabolism
